# Predicted complex FIZ1-UNK-VWCE-ZNF391 and others
Organism: Homo sapiens
Complex Portal accession: CPX-11650

Components:
ZNF623 (Zinc finger protein 623, UniProt O75123)
ZNF8 (Zinc finger protein 8, UniProt P17098)
ZNF620 (Zinc finger protein 620, UniProt Q6ZNG0)
ZNF664 (Zinc finger protein 664, UniProt Q8N3J9)
VWCE (von Willebrand factor C and EGF domain-containing protein, UniProt Q96DN2)
FIZ1 (Flt3-interacting zinc finger protein 1, UniProt Q96SL8)
UNK (RING finger protein unkempt homolog, UniProt Q9C0B0)
ZNF552 (Zinc finger protein 552, UniProt Q9H707)
ZNF391 (Zinc finger protein 391, UniProt Q9UJN7)

hu.MAP: huMAP3_04070.1
Evidence: machine learning method evidence used in automatic assertion (ECO:0008004)